AGORA2 Bacillus pseudomycoides 219298: Tryptophan metabolism
Organism: Bacillus pseudomycoides 219298
15 reactions and 17 genes.

1. Acetyl Coenzyme A C-Acetyltransferase, EC 2.3.1.9
   2 Acetyl-CoA <=> Acetoacetyl-CoA + CoA  (cytosol)
   Genes: Bacillus_pseudomycoides_219298__.RAST.CDS.2531 or (Bacillus_pseudomycoides_219298__.RAST.CDS.2176 or Bacillus_pseudomycoides_219298__.RAST.CDS.644 or Bacillus_pseudomycoides_219298__.RAST.CDS.1186 or Bacillus_pseudomycoides_219298__.RAST.CDS.1868) or (Bacillus_pseudomycoides_219298__.RAST.CDS.644 or Bacillus_pseudomycoides_219298__.RAST.CDS.2176 or Bacillus_pseudomycoides_219298__.RAST.CDS.1868 or Bacillus_pseudomycoides_219298__.RAST.CDS.1186)

2. anthranilate synthase, EC 4.1.3.27
   chorismate + L-glutamine => anthranilate + L-glutamate + H+ + Pyruvate  (cytosol)
   Genes: Bacillus_pseudomycoides_219298__.RAST.CDS.3909 and Bacillus_pseudomycoides_219298__.RAST.CDS.3908

3. anthranilate phosphoribosyltransferase, EC 2.4.2.18
   anthranilate + 5-Phospho-alpha-D-ribose 1-diphosphate => Diphosphate + N-(5-Phospho-D-ribosyl)anthranilate  (cytosol)
   Genes: Bacillus_pseudomycoides_219298__.RAST.CDS.3910

4. phosphoribosylanthranilate isomerase, EC 5.3.1.24
   N-(5-Phospho-D-ribosyl)anthranilate <=> 1-(2-Carboxyphenylamino)-1-deoxy-D-ribulose 5-phosphate  (cytosol)
   Genes: Bacillus_pseudomycoides_219298__.RAST.CDS.3912

5. indole-3-glycerol-phosphate synthase, EC 4.1.1.48
   1-(2-Carboxyphenylamino)-1-deoxy-D-ribulose 5-phosphate + H+ => C-(3-Indolyl)-glycerol 3-phosphate + CO2 + H2O  (cytosol)
   Genes: Bacillus_pseudomycoides_219298__.RAST.CDS.3911

6. tryptophan synthase (indoleglycerol phosphate), EC 4.2.1.20
   C-(3-Indolyl)-glycerol 3-phosphate + L-serine => Glyceraldehyde 3-phosphate + H2O + L-tryptophan  (cytosol)
   Genes: Bacillus_pseudomycoides_219298__.RAST.CDS.3914 and Bacillus_pseudomycoides_219298__.RAST.CDS.3913

7. (1S,2R)-1-C-(indol-3-yl)glycerol 3-phosphate, EC 4.2.1.20
   C-(3-Indolyl)-glycerol 3-phosphate <=> Glyceraldehyde 3-phosphate + Indole  (cytosol)
   Genes: Bacillus_pseudomycoides_219298__.RAST.CDS.3914 and Bacillus_pseudomycoides_219298__.RAST.CDS.3913

8. tryptophan synthase (indole), EC 4.2.1.122, 4.2.1.20
   Indole + L-serine => H2O + L-tryptophan  (cytosol)
   Genes: Bacillus_pseudomycoides_219298__.RAST.CDS.3914 and Bacillus_pseudomycoides_219298__.RAST.CDS.3913

9. Tryptophan 2-monooxygenase, EC 1.13.12.3
   O2 + L-tryptophan => CO2 + H2O + Indole-3-acetamide  (cytosol)
   Genes: Bacillus_pseudomycoides_219298__.RAST.CDS.4663

10. L-Tryptophan:Oxygen 2, 3-Oxidoreductase (Decyclizing), EC 1.13.11.11, 1.13.11.52
   O2 + L-tryptophan => N-formyl-L-kynurenine  (cytosol)
   Genes: Bacillus_pseudomycoides_219298__.RAST.CDS.5360

11. N-Formyl-L-Kynurenine Amidohydrolase, EC 3.5.1.9
   N-formyl-L-kynurenine + H2O => L-kynurenine + Formate + H+  (cytosol)
   Genes: Bacillus_pseudomycoides_219298__.RAST.CDS.5361

12. anthranilate synthase 2, EC 4.1.3.27
   chorismate + Ammonium => anthranilate + H2O + H+ + Pyruvate  (cytosol)
   Genes: Bacillus_pseudomycoides_219298__.RAST.CDS.3908 and Bacillus_pseudomycoides_219298__.RAST.CDS.3909

13. 3-Hydroxy-L-Kynurenine Hydrolase, EC 3.7.1.3
   H2O + 3-hydroxy-L-kynurenine => 3-hydroxyanthranilate + L-alanine  (cytosol)
   Genes: Bacillus_pseudomycoides_219298__.RAST.CDS.5362

14. 3-Hydroxyanthranilate 3, 4-Dioxygenase, EC 1.13.11.6
   3-hydroxyanthranilate + O2 => cis,cis-2-amino-3-(3-oxoprop-1-enyl)but-2-enedioate + H+  (cytosol)
   Genes: Bacillus_pseudomycoides_219298__.RAST.CDS.4717

15. Quinolinate Synthase (Eukaryotic)
   cis,cis-2-amino-3-(3-oxoprop-1-enyl)but-2-enedioate => H2O + H+ + quinolinate(2-)  (cytosol)
   Genes: Bacillus_pseudomycoides_219298__.RAST.CDS.4717